Organism: Actinomadura syzygii. Proteins placed by automatic annotation (unreviewed entries).

Other members. Genes: efp (FXF65_28820, A0A5D0U1J0)

Pathway: polypeptide chain elongation (protein biosynthesis) in Actinomadura syzygii.
